A KEGG organism pathway
Organism: Halomonas halophila (Prokaryotes > Bacteria > other Gammaproteobacteria > Halomonas)
Projected from a reference pathway through KEGG orthologs, so not all of it need apply to this organism.

[Reactions]
- L-Tyrosine <=> 3-(4-Hydroxyphenyl)pyruvate. L-Tyrosine + 2-Oxoglutarate <=> 3-(4-Hydroxyphenyl)pyruvate + L-Glutamate (R00734, EC 2.6.1.1, 2.6.1.9). Catalysed by aspartate aminotransferase: QWG60_07275; histidinol-phosphate aminotransferase: hisC (QWG60_01365), QWG60_09865.
- Prephenate => 3-(4-Hydroxyphenyl)pyruvate. Prephenate + NAD+ <=> 3-(4-Hydroxyphenyl)pyruvate + CO2 + NADH + H+ (R01728, EC 1.3.1.12). Catalysed by cyclohexadieny/prephenate dehydrogenase / 3-phosphoshikimate 1-carboxyvinyltransferase: QWG60_09375.

The pathway described above: Novobiocin biosynthesis - Halomonas halophila
KEGG pathway hhao00401
Class: Metabolism > Biosynthesis of other secondary metabolites
